# Galactose metabolism - Diaphorobacter ruginosibacter
KEGG pathway drg00052
Organism: Diaphorobacter ruginosibacter (Prokaryotes > Bacteria > Betaproteobacteria > Diaphorobacter)
Derived from the reference map by orthology, which does not show that the pathway is active here.
Only part of this genome's gene assignments is listed here.
Class: Metabolism > Carbohydrate metabolism

Reactions
UDP-alpha-D-galactose <=> UDP-glucose. UDP-glucose <=> UDP-alpha-D-galactose (R00291, EC 5.1.3.2). Catalysed by UDP-glucose 4-epimerase: galE (H9K76_04580).
D-Glucose 1-phosphate <=> UDP-glucose. UTP + D-Glucose 1-phosphate <=> Diphosphate + UDP-glucose (R00289, EC 2.7.7.9). Catalysed by UTP--glucose-1-phosphate uridylyltransferase: galU (H9K76_06460).
